A KEGG organism pathway
Organism: Oryzias melastigma (Indian medaka) (Eukaryotes > Animals > Fishes > other Teleostei)
The steps and any description are KEGG's general ones. This genome's genes are matched to them by orthology.

Genes:
  dhfr (112137767): dihydrofolate reductase [K00287; EC 1.5.1.3]
  zgc:153031 (112152093): dihydrofolate reductase [K00287; EC 1.5.1.3]
  mthfd1b (112144482): C-1-tetrahydrofolate synthase, cytoplasmic [K00288; EC 1.5.1.5, 3.5.4.9, 6.3.4.3]
  112148056: betaine--homocysteine S-methyltransferase 1 [K00544; EC 2.1.1.5]
  bhmt (112162826): betaine--homocysteine S-methyltransferase 1 [K00544; EC 2.1.1.5]
  zgc:172121 (112150470): homocysteine S-methyltransferase 1 [K00547; EC 2.1.1.10]
  mtr (112154131): methionine synthase isoform X1 [K00548; EC 2.1.1.13]
  tyms (112151196): thymidylate synthase [K00560; EC 2.1.1.45]
  shmt2 (112145196): serine hydroxymethyltransferase, mitochondrial [K00600; EC 2.1.2.1]
  shmt1 (112145982): serine hydroxymethyltransferase, cytosolic [K00600; EC 2.1.2.1]
  112159621: serine hydroxymethyltransferase, mitochondrial [K00600; EC 2.1.2.1]
  fpgs (112144168): folylpolyglutamate synthase, mitochondrial [K01930; EC 6.3.2.17]
  mthfs (112151972): 5,10-methenyltetrahydrofolate synthetase (5-formyltetrahydrofolate cyclo-ligase) [K01934; EC 6.3.3.2]
  abcc6a (112137504): multidrug resistance-associated protein 1 [K05665; EC 7.6.2.3]
  abcc1 (112146142): multidrug resistance-associated protein 1 isoform X1 [K05665; EC 7.6.2.3]
  112161545: canalicular multispecific organic anion transporter 1 isoform X1 [K05666]
  112161546: canalicular multispecific organic anion transporter 1 isoform X1 [K05666]
  abcc3 (112141822): canalicular multispecific organic anion transporter 2 isoform X1 [K05667]
  abcc5 (112149265): multidrug resistance-associated protein 5 isoform X1 [K05668]
  wu:fb13g09 (112153501): multidrug resistance-associated protein 5 [K05668]
  112140831: multidrug resistance-associated protein 4 [K05673]
  abcc4 (112155196): multidrug resistance-associated protein 4 [K05673]
  112159977: multidrug resistance-associated protein 4 [K05673]
  112159978: multidrug resistance-associated protein 4 isoform X1 [K05673]
  abcg2b (112137447): broad substrate specificity ATP-binding cassette transporter ABCG2b [K05681]
  112137643: broad substrate specificity ATP-binding cassette transporter ABCG2 [K05681]
  abcg2a (112156481): broad substrate specificity ATP-binding cassette transporter ABCG2 [K05681]
  slc22a6l (112143061): solute carrier family 22 member 6 isoform X1 [K08203]
  rtbdn (112146967): retbindin [K13649]
  folr (112149905): folate receptor [K13649]
  slco2b1 (112142845): solute carrier organic anion transporter family member 2B1 isoform X1 [K14352]
  slc19a1 (112160120): reduced folate transporter [K14609]
  slc46a1 (112150004): proton-coupled folate transporter [K14613]
  mthfr (112140866): methylenetetrahydrofolate reductase [K25004; EC 1.5.1.53]

The pathway described above: Folate transport and metabolism - Oryzias melastigma (Indian medaka)
KEGG pathway oml04981
Class: Organismal Systems > Digestive system
